Organism: Paenibacillus tianmuensis. Proteins placed by automatic annotation (unreviewed entries).

Sub-pathway: L-leucine from 3-methyl-2-oxobutanoate
Step 1 of 4: 2-isopropylmalate synthase (EC 2.3.3.13). Genes: leuA (SAMN04487970_105032, A0A1G4TEZ5), leuA (SAMN04487970_106417, A0A1G4TS10)
  3-methyl-2-oxobutanoate + acetyl-CoA + H2O = (2S)-2-isopropylmalate + CoA + H(+) [RHEA:21524]
Step 2 of 4: 3-isopropylmalate dehydratase (EC 4.2.1.33). Genes: leuD (SAMN04487970_10053, A0A1G4Q158), leuC (SAMN04487970_10052, A0A1G4Q1C0)
  (2R,3S)-3-isopropylmalate = (2S)-2-isopropylmalate [RHEA:32287]
Step 3 of 4: 3-isopropylmalate dehydrogenase (EC 1.1.1.85). Genes: leuB (SAMN04487970_105037, A0A1G4TF21)
  (2R,3S)-3-isopropylmalate + NAD(+) = 4-methyl-2-oxopentanoate + CO2 + NADH [RHEA:32271]
Step 4 of 4: branched-chain-amino-acid transaminase (EC 2.6.1.42). Genes: SAMN04487970_102820 (A0A1G4SGG1)
  L-isoleucine + 2-oxoglutarate = (S)-3-methyl-2-oxopentanoate + L-glutamate [RHEA:24801]
  L-leucine + 2-oxoglutarate = 4-methyl-2-oxopentanoate + L-glutamate [RHEA:18321]
  L-valine + 2-oxoglutarate = 3-methyl-2-oxobutanoate + L-glutamate [RHEA:24813]

Pathway: L-leucine biosynthesis (amino-acid biosynthesis) in Paenibacillus tianmuensis.
